Hexose metabolism in Lachnobacterium bovis DSM 14045

Class: Carbohydrate metabolism. Proteins placed by automatic annotation (unreviewed entries).

Member: aldose 1-epimerase (EC 5.1.3.3). Genes: SAMN02910414_02340 (A0A1H3MK94)
  alpha-D-glucose = beta-D-glucose [RHEA:10264]
